D-ribose degradation in Paenibacillus silvestris

Class: Carbohydrate metabolism. Proteins placed by automatic annotation (unreviewed entries).

Sub-pathway: D-ribose 5-phosphate from beta-D-ribopyranose
Step 2 of 2: ribokinase (EC 2.7.1.15). Genes: rbsK (GQF01_15485, A0A6L8V012)
  D-ribose + ATP = D-ribose 5-phosphate + ADP + H(+) [RHEA:13697]
